Pathway: Glycerolipid metabolism - Prevotella fusca
KEGG pathway pfus00561
Organism: Prevotella fusca (Prokaryotes > Bacteria > Bacteroidota > Prevotella)
The steps and any description are KEGG's general ones. This genome's genes are matched to them by orthology.
Class: Metabolism > Lipid metabolism

## Reactions
- 1-Acyl-sn-glycerol 3-phosphate => Phosphatidate. Phosphatidate + CoA <=> 1-Acyl-sn-glycerol 3-phosphate + Acyl-CoA (R02241, EC 2.3.1.51). Catalysed by 1-acyl-sn-glycerol-3-phosphate acyltransferase: ADJ77_01480.
- Glycerol => sn-Glycerol 3-phosphate. ATP + Glycerol <=> ADP + sn-Glycerol 3-phosphate (R00847, EC 2.7.1.30). Catalysed by glycerol kinase: glpK (ADJ77_00155).
- Digalactosyl-diacylglycerol => 1,2-Diacyl-3-beta-D-galactosyl-sn-glycerol. Digalactosyl-diacylglycerol + H2O <=> 1,2-Diacyl-3-beta-D-galactosyl-sn-glycerol + D-Galactose (R04470, EC 3.2.1.22). Catalysed by alpha-galactosidase: ADJ77_07260, ADJ77_05440.
- D-Glycerate => 2-Phospho-D-glycerate. D-Glycerate + ATP <=> 2-Phospho-D-glycerate + ADP (R08572, EC 2.7.1.165). Catalysed by glycerate 2-kinase: ADJ77_02915.
